Lipid metabolism > phytosterol biosynthesis > phytosterol glycosylation > UDP-glucose:sterol glucosyltransferase
Glycine max, MapMan bin assignment (PLAZA 5.0)

Identifier: 5.5.3.1
Parent bin: Lipid metabolism > phytosterol biosynthesis > phytosterol glycosylation

Genes assigned to this bin (7):
- Glyma.09G252900
- LOC100778448 (sterol 3-beta-glucosyltransferase UGT80B1)
- LOC100779695 (sterol 3-beta-glucosyltransferase UGT80A2)
- LOC100780970 (sterol 3-beta-glucosyltransferase UGT80A2)
- LOC100797391 (sterol 3-beta-glucosyltransferase UGT80B1)
- LOC100800091 (sterol 3-beta-glucosyltransferase UGT80B1)
- LOC100812490 (sterol 3-beta-glucosyltransferase UGT80A2)
